Organism: Coniophora puteana RWD-64-598 SS2. Proteins placed by automatic annotation (unreviewed entries).

Sub-pathway: L-threonine from L-aspartate
Step 3 of 5: homoserine dehydrogenase (EC 1.1.1.3). Genes: CONPUDRAFT_138650 (A0A5M3MI53)
  L-homoserine + NADP(+) = L-aspartate 4-semialdehyde + NADPH + H(+) [RHEA:15761]

Not placed at a step:
Other members. Genes: CONPUDRAFT_83063 (A0A5M3MKJ2)

Pathway: L-threonine biosynthesis (amino-acid biosynthesis) in Coniophora puteana RWD-64-598 SS2.
